Organism: Hwanghaeella grinnelliae. Proteins placed by automatic annotation (unreviewed entries).

Sub-pathway: deamido-NAD(+) from nicotinate D-ribonucleotide
Step 1 of 1: nicotinate-nucleotide adenylyltransferase (EC 2.7.7.18). Genes: nadD (EOI86_16050, A0A437QQ75)
  nicotinate beta-D-ribonucleotide + ATP + H(+) = deamido-NAD(+) + diphosphate [RHEA:22860]

Sub-pathway: NAD(+) from deamido-NAD(+) (L-Gln route)
Step 1 of 1: NAD(+) synthase (glutamine-hydrolyzing) (EC 6.3.5.1). Genes: nadE (EOI86_19030, A0A437QK90)
  deamido-NAD(+) + L-glutamine + ATP + H2O = L-glutamate + AMP + diphosphate + NAD(+) + H(+) [RHEA:24384]

Sub-pathway: iminoaspartate from L-aspartate (dehydrogenase route)
Step 1 of 1: aspartate dehydrogenase (EC 1.4.1.21). Genes: nadX (EOI86_10040, A0A437QYE0)
  L-aspartate + NAD(+) + H2O = oxaloacetate + NH4(+) + NADH + H(+) [RHEA:11788]
  L-aspartate + NADP(+) + H2O = oxaloacetate + NH4(+) + NADPH + H(+) [RHEA:11784]

Sub-pathway: quinolinate from L-kynurenine
Step 2 of 3: kynureninase (EC 3.7.1.3). Genes: kynU (EOI86_12920, A0A3S2Y2F0)
  L-kynurenine + H2O = anthranilate + L-alanine + H(+) [RHEA:16813]
  3-hydroxy-L-kynurenine + H2O = 3-hydroxyanthranilate + L-alanine + H(+) [RHEA:25143]

Pathway: NAD(+) biosynthesis (cofactor biosynthesis) in Hwanghaeella grinnelliae.
